A KEGG organism pathway
Organism: Algoriphagus sanaruensis (Prokaryotes > Bacteria > Bacteroidota > Algoriphagus)
The steps and any description are KEGG's general ones. This genome's genes are matched to them by orthology.

[Genes]
AO498_12970: DNA polymerase III subunit epsilon [K02342; EC 2.7.7.7]
AO498_04630: hypothetical protein [K02342; EC 2.7.7.7]
AO498_10950: DNA polymerase III subunit epsilon [K02342; EC 2.7.7.7]
AO498_16885: DNA polymerase III subunit alpha [K02337; EC 2.7.7.7]
AO498_00315: DNA polymerase III subunit gamma/tau [K02343; EC 2.7.7.7]
AO498_16380: DNA polymerase III subunit gamma/tau [K02341; EC 2.7.7.7]
AO498_10540: DNA polymerase III subunit delta [K02340; EC 2.7.7.7]
AO498_05135: DNA polymerase III subunit beta [K02338; EC 2.7.7.7]
AO498_10965: replicative DNA helicase [K02314; EC 5.6.2.3]
AO498_12520: DNA primase [K02316; EC 2.7.7.101]
AO498_13100: single-stranded DNA-binding protein [K03111]
AO498_01925: single-stranded DNA-binding protein [K03111]
AO498_05155: ribonuclease HI [K03469; EC 3.1.26.4]
AO498_14915: ribonuclease HII [K03470; EC 3.1.26.4]
AO498_03090: DNA polymerase I [K02335; EC 2.7.7.7]
AO498_07390: DNA ligase [K01972; EC 6.5.1.2]

This pathway is DNA replication - Algoriphagus sanaruensis.
KEGG pathway alm03030
Class: Genetic Information Processing > Replication and repair
